Target: SEZ6L2
Organism: Homo sapiens
Evidence: text mining, prediction, high-throughput screens or automatic expansion of pathway diagrams; not curated as such by hand
Identifier: Q6UXD5
Protein name: Seizure 6-like protein 2

Text-mined or predicted regulation:
1. HIF1A (Hypoxia-inducible factor 1-alpha) regulates transcription of SEZ6L2 [PAZAR, DoRothEA confidence D; PMID 21447827]
2. Transcription factors without a cited paper, each regulates transcription of SEZ6L2: CEBPA, EGR1, FOS, HNF4A [PAZAR, DoRothEA confidence D]; EP300 [ENCODE-distal]; REST [ENCODE-proximal]